Organism: Cenchrus purpureus
Source: MapMan bin assignment (PLAZA 5.0)

Genes assigned to this bin (22):
GWHGAORA032365 GWHGAORA004870 GWHGAORA004027 GWHGAORA040581 GWHGAORA046786 GWHGAORA034364 GWHGAORA029772 GWHGAORA011476 GWHGAORA021773 GWHGAORA062753 GWHGAORA039792 GWHGAORA038992 GWHGAORA034295 GWHGAORA037466 GWHGAORA043993 GWHGAORA011478 GWHGAORA004028 GWHGAORA040694 GWHGAORA011477 GWHGAORA002535 GWHGAORA038991 GWHGAORA039784

MapMan bin: Solute transport > channels > anion channel (SLAC)
Identifier: 24.3.10
Parent bin: Solute transport > channels
